# RNA processing > pre-mRNA splicing > spliceosome-associated non-snRNP factor activities > splicing factor (PTB)

Organism: Petunia axillaris
Source: MapMan bin assignment (PLAZA 5.0)

Genes assigned to this bin (3):
- Peaxi162Scf00618g00536
- Peaxi162Scf00904g00127
- Peaxi162Scf00129g00018

Identifier: 16.2.6.7
Parent bin: RNA processing > pre-mRNA splicing > spliceosome-associated non-snRNP factor activities
